# Carotenoid biosynthesis - Aurantiacibacter atlanticus
KEGG pathway ery00906
Organism: Aurantiacibacter atlanticus (Prokaryotes > Bacteria > Alphaproteobacteria > Aurantiacibacter)
Projected from a reference pathway through KEGG orthologs, so not all of it need apply to this organism.
Class: Metabolism > Metabolism of terpenoids and polyketides

Lycopene biosynthesis, geranylgeranyl-PP => lycopene (module M00097, complete in this genome):
1. Geranylgeranyl diphosphate => Prephytoene diphosphate. 2 Geranylgeranyl diphosphate <=> Diphosphate + Prephytoene diphosphate (R02065, EC 2.5.1.32). Catalysed by 15-cis-phytoene synthase: CP97_13035.
2. Prephytoene diphosphate => 15-cis-Phytoene. Prephytoene diphosphate <=> Diphosphate + 15-cis-Phytoene (R04218, EC 2.5.1.32). Catalysed by 15-cis-phytoene synthase: CP97_13035.
3. 15-cis-Phytoene => 15,9'-dicis-Phytofluene. Reaction R09653. No gene is listed for this step.
4. 15,9'-dicis-Phytofluene => 9,15,9'-tricis-zeta-Carotene. Reaction R09654. No gene is listed for this step.
5. 9,15,9'-tricis-zeta-Carotene => 9,9'-dicis-zeta-Carotene. Reaction R09655. No gene is listed for this step.
6. 9,9'-dicis-zeta-Carotene => 7,9,9'-tricis-Neurosporene. Reaction R09656. No gene is listed for this step.
7. 7,9,9'-tricis-Neurosporene => 7,9,7',9'-tetracis-Lycopene. Reaction R09658. No gene is listed for this step.
8. 7,9,7',9'-tetracis-Lycopene => Lycopene. Reaction R07512. No gene is listed for this step.
9. From the product of step 2: 15-cis-Phytoene => all-trans-Phytofluene. 15-cis-Phytoene + Acceptor <=> all-trans-Phytofluene + Reduced acceptor (R09692, EC 1.3.99.28, 1.3.99.29, 1.3.99.31). Catalysed by phytoene desaturase: CP97_13025.
10. all-trans-Phytofluene => all-trans-zeta-Carotene. all-trans-Phytofluene + Acceptor <=> all-trans-zeta-Carotene + Reduced acceptor (R04787, EC 1.3.99.28, 1.3.99.29, 1.3.99.31). Catalysed by phytoene desaturase: CP97_13025.
11. all-trans-zeta-Carotene => all-trans-Neurosporene. all-trans-zeta-Carotene + Reduced acceptor + Oxygen <=> all-trans-Neurosporene + 2 H2O + Acceptor (R04798, EC 1.3.99.26, 1.3.99.28, 1.3.99.31). Catalysed by phytoene desaturase: CP97_13025.
12. all-trans-Neurosporene => Lycopene. all-trans-Neurosporene + Reduced acceptor + Oxygen <=> Lycopene + Acceptor + 2 H2O (R04800, EC 1.3.99.26, 1.3.99.31). Catalysed by phytoene desaturase: CP97_13025.

Zeaxanthin biosynthesis, lycopene => beta-carotene => zeaxanthin (module M01045, complete in this genome):
1. Lycopene <=> gamma-Carotene (R05341, EC 5.5.1.19). Catalysed by lycopene beta-cyclase: CP97_13020.
2. gamma-Carotene <=> beta-Carotene (R03824, EC 5.5.1.19). Catalysed by lycopene beta-cyclase: CP97_13020.
3. beta-Carotene => beta-Cryptoxanthin. beta-Carotene + 2 Reduced ferredoxin + H+ + Oxygen <=> beta-Cryptoxanthin + 2 Oxidized ferredoxin + H2O (R07558, EC 1.14.15.24). Catalysed by beta-carotene 3-hydroxylase: CP97_11790.
4. beta-Cryptoxanthin => Zeaxanthin. beta-Cryptoxanthin + 2 Reduced ferredoxin + H+ + Oxygen <=> Zeaxanthin + 2 Oxidized ferredoxin + H2O (R07559, EC 1.14.15.24). Catalysed by beta-carotene 3-hydroxylase: CP97_11790.

Lutein biosynthesis, plants, lycopene => lutein (module M01040, partly present):
1. Lycopene => delta-Carotene. Reaction R06963. No gene is listed for this step.
2. delta-Carotene <=> alpha-Carotene (R06962, EC 5.5.1.19). Catalysed by lycopene beta-cyclase: CP97_13020.
3. alpha-Carotene => Zeinoxanthin. alpha-Carotene + 2 Reduced ferredoxin + H+ + Oxygen <=> Zeinoxanthin + 2 Oxidized ferredoxin + H2O (R07530, EC 1.14.15.24). Catalysed by beta-carotene 3-hydroxylase: CP97_11790.
4. Zeinoxanthin => Lutein. Reaction R07531. No gene is listed for this step.

Further reactions:
  Canthaxanthin => Phoenicoxanthin. Canthaxanthin + 2 Reduced ferredoxin + H+ + Oxygen <=> Phoenicoxanthin + 2 Oxidized ferredoxin + H2O (R07568, EC 1.14.15.24). Catalysed by beta-carotene 3-hydroxylase: CP97_11790.
  Phoenicoxanthin => Astaxanthin. Phoenicoxanthin + 2 Reduced ferredoxin + H+ + Oxygen <=> Astaxanthin + 2 Oxidized ferredoxin + H2O (R07572, EC 1.14.15.24). Catalysed by beta-carotene 3-hydroxylase: CP97_11790.
  Prephytoene diphosphate => 15-cis-Phytoene. Prephytoene diphosphate <=> all-trans-Phytoene + Diphosphate (R07270, EC 2.5.1.32). Catalysed by 15-cis-phytoene synthase: CP97_13035.
  all-trans-Neurosporene <=> beta-Zeacarotene (R04801, EC 5.5.1.19). Catalysed by lycopene beta-cyclase: CP97_13020.
  beta-Zeacarotene <=> 7,8-Dihydro-beta-carotene (R07856, EC 5.5.1.19). Catalysed by lycopene beta-cyclase: CP97_13020.
  alpha-Cryptoxanthin => Lutein. alpha-Cryptoxanthin + 2 Reduced ferredoxin + H+ + Oxygen <=> Lutein + 2 Oxidized ferredoxin + H2O (R07851, EC 1.14.15.24). Catalysed by beta-carotene 3-hydroxylase: CP97_11790.
  Echinenone => 3'-Hydroxyechinenone. Echinenone + 2 Reduced ferredoxin + H+ + Oxygen <=> 3'-Hydroxyechinenone + 2 Oxidized ferredoxin + H2O (R07561, EC 1.14.15.24). Catalysed by beta-carotene 3-hydroxylase: CP97_11790.
  3'-Hydroxyechinenone => Adonixanthin. 3'-Hydroxyechinenone + 2 Reduced ferredoxin + H+ + Oxygen <=> Adonixanthin + 2 Oxidized ferredoxin + H2O (R07569, EC 1.14.15.24). Catalysed by beta-carotene 3-hydroxylase: CP97_11790.
  Echinenone => 3-Hydroxyechinenone. Echinenone + 2 Reduced ferredoxin + H+ + Oxygen <=> 3-Hydroxyechinenone + 2 Oxidized ferredoxin + H2O (R07562, EC 1.14.15.24). Catalysed by beta-carotene 3-hydroxylase: CP97_11790.
  3-Hydroxyechinenone => Adonixanthin. 3-Hydroxyechinenone + 2 Reduced ferredoxin + H+ + Oxygen <=> Adonixanthin + 2 Oxidized ferredoxin + H2O (R07570, EC 1.14.15.24). Catalysed by beta-carotene 3-hydroxylase: CP97_11790.

Modules complete in this genome:
  Lycopene biosynthesis, geranylgeranyl-PP => lycopene (M00097)
  Zeaxanthin biosynthesis, lycopene => beta-carotene => zeaxanthin (M01045)
